Regulon: OB05G25870 targets
Species: Oryza brachyantha
Database: PlantRegMap
Method: promoter scan with the factor's binding motif, no further support

Genes with the motif in their promoter (958):
EPlOBRG00000000055, EPlOBRG00000000065, EPlOBRG00000000070, EPlOBRG00000000101, EPlOBRG00000000130, EPlOBRG00000000136, EPlOBRG00000000161, EPlOBRG00000000172, EPlOBRG00000000237, EPlOBRG00000000264, EPlOBRG00000000364, EPlOBRG00000000392, EPlOBRG00000000402, EPlOBRG00000000413, EPlOBRG00000000414, EPlOBRG00000000432, EPlOBRG00000000480, EPlOBRG00000000529, EPlOBRG00000000546, EPlOBRG00000000586, EPlOBRG00000000589, EPlOBRG00000000642, EPlOBRG00000000700, EPlOBRG00000000771, EPlOBRG00000000779,
EPlOBRG00000000787, EPlOBRG00000000801, EPlOBRG00000000865, EPlOBRG00000000869, EPlOBRG00000000939, EPlOBRG00000000947, EPlOBRG00000001096, EPlOBRG00000001098, EPlOBRG00000001229, EPlOBRG00000001247, EPlOBRG00000001263, EPlOBRG00000001344, EPlOBRG00000001350, EPlOBRG00000001398, EPlOBRG00000001415, EPlOBRG00000001418, EPlOBRG00000001424, EPlOBRG00000001463, EPlOBRG00000001495, EPlOBRG00000001510, EPlOBRG00000001548, EPlOBRG00000001554, EPlOBRG00000001579, EPlOBRG00000001612, EPlOBRG00000001664,
EPlOBRG00000001725, EPlOBRG00000001726, EPlOBRG00000001736, EPlOBRG00000001758, EPlOBRG00000001781, EPlOBRG00000001784, EPlOBRG00000001836, EPlOBRG00000001876, EPlOBRG00000001894, EPlOBRG00000001898, EPlOBRG00000001984, EPlOBRG00000002041, EPlOBRG00000002085, MLO, OB0037G10090, OB0037G10130, OB0037G10140, OB0037G10340, OB0037G10380, OB0037G10430, OB0044G10300, OB0048G10050, OB0048G10080, OB0057G10040, OB0076G10020,
OB0081G10020, OB0082G10040, OB0097G10080, OB0129G10010, OB0176G10030, OB0197G10030, OB01G10020, OB01G11790, OB01G12540, OB01G13130, OB01G13270, OB01G13450, OB01G14150, OB01G14510, OB01G15170, OB01G15530, OB01G15620, OB01G15630, OB01G15830, OB01G16770, OB01G17650, OB01G18160, OB01G18630, OB01G18780, OB01G18830,
OB01G18960, OB01G19240, OB01G19540, OB01G20380, OB01G21360, OB01G21590, OB01G21910, OB01G22280, OB01G22350, OB01G22750, OB01G23230, OB01G24220, OB01G24300, OB01G24490, OB01G24820, OB01G24890, OB01G25210, OB01G25250, OB01G25760, OB01G26370, OB01G26540, OB01G26820, OB01G27320, OB01G27740, OB01G28110,
OB01G28280, OB01G29580, OB01G30470, OB01G30850, OB01G31640, OB01G31710, OB01G31990, OB01G32310, OB01G32490, OB01G32780, OB01G32850, OB01G33940, OB01G34900, OB01G35340, OB01G35360, OB01G35510, OB01G35630, OB01G35860, OB01G35880, OB01G36620, OB01G36910, OB01G37430, OB01G37750, OB01G37990, OB01G38760,
OB01G39610, OB01G39640, OB01G39720, OB01G40040, OB01G40520, OB01G41770, OB01G42110, OB01G42150, OB01G42800, OB01G42850, OB01G43050, OB01G43300, OB01G43920, OB01G44430, OB01G44860, OB01G45080, OB01G45160, OB01G45670, OB01G46030, OB01G46300, OB01G46440, OB01G46590, OB01G46840, OB01G47330, OB01G47430,
OB01G47550, OB01G48020, OB01G49130, OB01G49600, OB01G50020, OB01G50160, OB01G50290, OB01G50420, OB01G51610, OB01G51650, OB01G52060, OB01G52780, OB01G53050, OB01G53890, OB01G54010, OB01G54330, OB01G54360, OB01G54630, OB01G55060, OB01G55170, OB0247G10010, OB02G10140, OB02G10150, OB02G10190, OB02G10240,
OB02G10330, OB02G10450, OB02G11090, OB02G11410, OB02G11500, OB02G11750, OB02G12050, OB02G12440, OB02G12890, OB02G13050, OB02G13060, OB02G13280, OB02G14510, OB02G14650, OB02G15210, OB02G15220, OB02G15360, OB02G15370, OB02G15540, OB02G15730, OB02G16110, OB02G16230, OB02G17090, OB02G17110, OB02G17130,
OB02G17320, OB02G17340, OB02G17410, OB02G17500, OB02G18030, OB02G18240, OB02G18980, OB02G19290, OB02G19540, OB02G19590, OB02G20090, OB02G20900, OB02G20940, OB02G21340, OB02G21880, OB02G23090, OB02G23710, OB02G24540, OB02G25190, OB02G25200, OB02G25800, OB02G25850, OB02G26650, OB02G27040, OB02G27140,
OB02G27310, OB02G27630, OB02G27720, OB02G27860, OB02G27880, OB02G28180, OB02G28420, OB02G28750, OB02G28900, OB02G29280, OB02G30240, OB02G30560, OB02G30610, OB02G30850, OB02G31370, OB02G31420, OB02G31610, OB02G31630, OB02G31770, OB02G32490, OB02G33030, OB02G33270, OB02G33740, OB02G34030, OB02G35310,
OB02G35680, OB02G35870, OB02G36280, OB02G36460, OB02G37130, OB02G37580, OB02G37770, OB02G37910, OB02G38220, OB02G38320, OB02G40280, OB02G40530, OB02G40720, OB02G41410, OB02G41830, OB02G41840, OB02G43010, OB02G43590, OB02G43810, OB02G44260, OB02G44540, OB02G44830, OB02G44870, OB02G44880, OB02G45370,
OB02G45450, OB0320G10010, OB0330G10010, OB03G10160, OB03G10600, OB03G11130, OB03G11220, OB03G11660, OB03G11980, OB03G12230, OB03G12580, OB03G13260, OB03G13460, OB03G13630, OB03G13770, OB03G13900, OB03G14110, OB03G15480, OB03G15980, OB03G16220, OB03G16430, OB03G16470, OB03G16810, OB03G16820, OB03G17600,
OB03G18740, OB03G19090, OB03G19390, OB03G19400, OB03G19770, OB03G20110, OB03G20310, OB03G20790, OB03G21360, OB03G21460, OB03G22180, OB03G22450, OB03G22550, OB03G22630, OB03G23360, OB03G23440, OB03G24390, OB03G24600, OB03G26160, OB03G26370, OB03G26420, OB03G26490, OB03G26610, OB03G26990, OB03G27010,
OB03G27020, OB03G27100, OB03G27520, OB03G27540, OB03G27640, OB03G27850, OB03G28360, OB03G28900, OB03G30150, OB03G30290, OB03G30770, OB03G30850, OB03G31020, OB03G31970, OB03G33400, OB03G33470, OB03G33650, OB03G34350, OB03G34630, OB03G34900, OB03G35060, OB03G35880, OB03G35960, OB03G36050, OB03G36500,
OB03G36550, OB03G36650, OB03G38070, OB03G38240, OB03G38870, OB03G38930, OB03G39620, OB03G39800, OB03G40410, OB03G40630, OB03G40780, OB03G41290, OB03G41920, OB03G42600, OB03G42950, OB03G42980, OB03G44100, OB03G44480, OB03G44790, OB03G44970, OB03G45120, OB03G46580, OB03G46780, OB03G47280, OB03G47310,
OB03G47360, OB03G47850, OB03G47960, OB03G48680, OB04G10020, OB04G10500, OB04G10530, OB04G11150, OB04G11830, OB04G12310, OB04G12400, OB04G12760, OB04G13040, OB04G13400, OB04G13420, OB04G13960, OB04G14130, OB04G14490, OB04G14820, OB04G14920, OB04G15150, OB04G15570, OB04G15760, OB04G16210, OB04G16560,
OB04G16910, OB04G17160, OB04G17170, OB04G17180, OB04G17700, OB04G17990, OB04G18770, OB04G19120, OB04G20720, OB04G20860, OB04G20970, OB04G22300, OB04G22630, OB04G23220, OB04G23640, OB04G23720, OB04G23920, OB04G24030, OB04G25020, OB04G25040, OB04G25740, OB04G26200, OB04G27210, OB04G27720, OB04G28440,
OB04G28450, OB04G28940, OB04G29140, OB04G29720, OB04G30240, OB04G30770, OB04G30950, OB04G30960, OB04G31790, OB04G31930, OB04G32960, OB04G33080, OB04G33100, OB04G34000, OB04G35200, OB04G35260, OB04G35300, OB04G35400, OB04G35650, OB04G36040, OB04G36350, OB04G37020, OB04G37130, OB04G37410, OB05G10180,
OB05G10390, OB05G10570, OB05G10690, OB05G10700, OB05G11260, OB05G11520, OB05G11960, OB05G12040, OB05G12480, OB05G13530, OB05G13560, OB05G13820, OB05G14030, OB05G14150, OB05G14190, OB05G14200, OB05G14350, OB05G14590, OB05G15200, OB05G15230, OB05G15370, OB05G15580, OB05G15860, OB05G16320, OB05G16400,
OB05G16520, OB05G16680, OB05G17080, OB05G17450, OB05G17640, OB05G17900, OB05G18070, OB05G19010, OB05G19140, OB05G19560, OB05G19900, OB05G19960, OB05G19990, OB05G20090, OB05G21070, OB05G21150, OB05G21210, OB05G22000, OB05G22160, OB05G22170, OB05G22190, OB05G22650, OB05G22900, OB05G23520, OB05G23700,
OB05G24480, OB05G24630, OB05G24810, OB05G25620, OB05G25650, OB05G26570, OB05G26820, OB05G27190, OB05G28110, OB05G28540, OB05G28580, OB05G28890, OB05G28990, OB05G29140, OB05G29320, OB05G29970, OB05G30130, OB05G31550, OB05G31620, OB05G32130, OB05G33890, OB05G33930, OB05G33960, OB05G34110, OB05G34540,
OB05G34820, OB05G35050, OB05G35200, OB05G35210, OB05G35320, OB05G35620, OB05G35790, OB06G11030, OB06G11140, OB06G11260, OB06G11320, OB06G11510, OB06G12030, OB06G12240, OB06G12350, OB06G12590, OB06G12600, OB06G12650, OB06G12910, OB06G14050, OB06G14520, OB06G14840, OB06G15160, OB06G15190, OB06G15290,
OB06G15440, OB06G15920, OB06G16320, OB06G16540, OB06G16840, OB06G16880, OB06G17380, OB06G17520, OB06G17980, OB06G18180, OB06G19000, OB06G19600, OB06G20210, OB06G20390, OB06G20570, OB06G20610, OB06G20870, OB06G21210, OB06G21240, OB06G21500, OB06G21520, OB06G21980, OB06G22360, OB06G22580, OB06G22850,
OB06G23230, OB06G23490, OB06G23610, OB06G24090, OB06G24110, OB06G24450, OB06G24990, OB06G25200, OB06G25390, OB06G25610, OB06G25650, OB06G25690, OB06G25900, OB06G25910, OB06G26200, OB06G26620, OB06G26910, OB06G27570, OB06G27940, OB06G28380, OB06G28460, OB06G29620, OB06G31510, OB06G31550, OB06G31720,
OB06G31770, OB06G31990, OB06G32280, OB06G32380, OB06G32400, OB06G32550, OB06G32590, OB06G32650, OB06G33290, OB06G33330, OB06G33520, OB06G33640, OB06G34200, OB06G34630, OB06G34640, OB06G34960, OB06G35290, OB06G35570, OB06G35610, OB06G35970, OB07G10010, OB07G10100, OB07G10450, OB07G10610, OB07G10620,
OB07G10770, OB07G10830, OB07G11370, OB07G11490, OB07G11540, OB07G11810, OB07G12050, OB07G12480, OB07G12870, OB07G13040, OB07G13060, OB07G14530, OB07G14710, OB07G15040, OB07G15380, OB07G15820, OB07G16230, OB07G16600, OB07G16710, OB07G16980, OB07G17100, OB07G17280, OB07G17980, OB07G19200, OB07G20280,
OB07G20420, OB07G20430, OB07G20450, OB07G20940, OB07G21210, OB07G21570, OB07G21630, OB07G22010, OB07G23580, OB07G23990, OB07G24690, OB07G25080, OB07G25340, OB07G25360, OB07G25380, OB07G25550, OB07G25820, OB07G25990, OB07G26700, OB07G28240, OB07G28310, OB07G28870, OB07G29310, OB07G29700, OB07G30750,
OB07G31480, OB07G31550, OB07G31660, OB07G32650, OB07G32940, OB08G10170, OB08G12530, OB08G13140, OB08G13510, OB08G13730, OB08G13940, OB08G14640, OB08G15060, OB08G15100, OB08G15430, OB08G15580, OB08G15660, OB08G15730, OB08G15770, OB08G15840, OB08G16340, OB08G16580, OB08G17100, OB08G17120, OB08G17550,
OB08G17940, OB08G18150, OB08G18210, OB08G18400, OB08G18500, OB08G18610, OB08G19330, OB08G19590, OB08G19850, OB08G20090, OB08G20900, OB08G21010, OB08G21060, OB08G21650, OB08G21730, OB08G21810, OB08G21940, OB08G22030, OB08G22100, OB08G22130, OB08G22210, OB08G22340, OB08G23060, OB08G23070, OB08G24030,
OB08G24140, OB08G25200, OB08G25940, OB08G26390, OB08G27170, OB08G27340, OB08G27490, OB08G28210, OB08G28230, OB08G28360, OB08G28460, OB08G28760, OB08G29170, OB08G29400, OB08G30920, OB08G30930, OB08G30950, OB08G30970, OB09G10030, OB09G10120, OB09G10200, OB09G10540, OB09G10920, OB09G11940, OB09G12160,
OB09G12440, OB09G12920, OB09G13520, OB09G13870, OB09G14150, OB09G14250, OB09G14400, OB09G14840, OB09G14850, OB09G14860, OB09G14900, OB09G15180, OB09G15780, OB09G16450, OB09G17150, OB09G17200, OB09G18210, OB09G18340, OB09G18460, OB09G18770, OB09G19350, OB09G19920, OB09G22590, OB09G22690, OB09G23280,
OB09G23320, OB09G23440, OB09G23680, OB09G23740, OB09G24280, OB09G24300, OB09G24440, OB09G26150, OB09G26330, OB09G26400, OB09G27000, OB10G10530, OB10G10960, OB10G11030, OB10G11060, OB10G11260, OB10G11280, OB10G11360, OB10G11930, OB10G12040, OB10G12230, OB10G12490, OB10G12500, OB10G13590, OB10G13870,
OB10G14340, OB10G14350, OB10G14510, OB10G14810, OB10G15030, OB10G15050, OB10G15080, OB10G15330, OB10G15400, OB10G15790, OB10G16680, OB10G17270, OB10G17310, OB10G17490, OB10G17730, OB10G17840, OB10G18250, OB10G18300, OB10G18310, OB10G18420, OB10G19590, OB10G19610, OB10G20140, OB10G20450, OB10G21710,
OB10G23200, OB10G23260, OB10G23380, OB10G24000, OB10G24030, OB10G24310, OB10G25010, OB10G25100, OB10G26530, OB10G26630, OB11G10080, OB11G10190, OB11G10560, OB11G11450, OB11G11600, OB11G11850, OB11G12180, OB11G12410, OB11G12500, OB11G12770, OB11G12940, OB11G13310, OB11G13850, OB11G14620, OB11G15070,
OB11G15920, OB11G16370, OB11G17300, OB11G17410, OB11G17960, OB11G18450, OB11G19360, OB11G19520, OB11G19680, OB11G20300, OB11G20440, OB11G20960, OB11G21030, OB11G21060, OB11G21120, OB11G21510, OB11G21520, OB11G21900, OB11G22290, OB11G23230, OB11G23570, OB11G23610, OB11G23820, OB11G24020, OB11G24410,
OB11G24830, OB11G25280, OB11G25400, OB11G25460, OB11G26350, OB11G26430, OB11G26590, OB11G27290, OB11G27300, OB11G27870, OB12G10110, OB12G10430, OB12G11400, OB12G11550, OB12G12800, OB12G12930, OB12G12940, OB12G13000, OB12G13630, OB12G14480, OB12G14700, OB12G16080, OB12G16130, OB12G16560, OB12G16660,
OB12G17080, OB12G17090, OB12G17540, OB12G17740, OB12G18080, OB12G18290, OB12G18350, OB12G18370, OB12G18390, OB12G19360, OB12G20120, OB12G20180, OB12G20370, OB12G20670, OB12G20680, OB12G20960, OB12G21690, OB12G22330, OB12G22830, OB12G23200, OB12G23470, OB12G23630, OB12G23800, OB12G24160, OB12G24630,
OB12G25470, OB12G25770, OB12G25950, OB12G26210, OB12G26340, OB12G26970, OB12G26990, OB12G27100
